Organism: Physcomitrium patens
Source: MapMan bin assignment (MapMan store resource 542)

Heterodimer (32):
pp3c4_13260v3.1 pp3c12_11880v3.1 pp3c3_20140v3.1 pp3c13_15800v3.1 pp3c3_12330v3.1 pp3c22_7400v3.1 pp3c3_12530v3.1 pp3c12_19890v3.1 pp3c13_16130v3.1 pp3c3_18750v3.1 pp3c10_3140v3.1 pp3c19_1840v3.1 pp3c12_7010v3.1 pp3c19_3190v3.1 pp3c13_16000v3.1 pp3c16_12810v3.1 pp3c12_7030v3.1 pp3c13_15980v3.1 p34915|rbl_phypa pp3c3_14480v3.1 pp3c2_4100v3.1 pp3c19_1860v3.1 pp3c3_33290v3.1 pp3c12_12340v3.1 pp3c4_4820v3.1
pp3c15_22730v3.1 pp3c13_15910v3.1 pp3c3_20110v3.1 pp3c15_22720v3.1 pp3c22_540v3.1 pp3c4_11770v3.1 pp3c3_14510v3.1

Assembly (20):
pp3c24_12180v3.1, pp3c16_21440v3.1, pp3c6_20400v3.1, pp3c16_6440v3.1, pp3c22_7570v3.1, pp3c16_4660v3.1, pp3c2_19170v3.1, pp3c25_6660v3.1, pp3c19_19090v3.1, pp3c8_16290v3.1, pp3c19_8070v3.1, pp3c22_7600v3.1, pp3c27_5110v3.1, pp3c9_10480v3.1, pp3c1_20880v3.1, pp3c19_4220v3.1, pp3c19_4270v3.1, pp3c18_21980v3.1, pp3c18_4320v3.1, pp3c12_1270v3.1

Regulation (15):
pp3c22_6390v3.1, pp3c3_17260v3.1, pp3c12_14320v3.1, pp3c4_19510v3.1, pp3c25_8910v3.1, pp3c24_9610v3.1, pp3c9_5310v3.1, pp3c10_19570v3.1, pp3c22_12960v3.1, pp3c10_2693v3.1, pp3c7_22430v3.1, pp3c9_5280v3.1, pp3c13_13170v3.1, pp3c3_27330v3.1, pp3c15_12410v3.1

MapMan bin: Photosynthesis > calvin cycle > ribulose-1,5-bisphosphat carboxylase/oxygenase (RuBisCo) activity
Identifier: 1.2.1
Parent bin: Photosynthesis > calvin cycle
Child terms with annotated genes: Photosynthesis > calvin cycle > ribulose-1,5-bisphosphat carboxylase/oxygenase (RuBisCo) activity > RuBisCo heterodimer (32); Photosynthesis > calvin cycle > ribulose-1,5-bisphosphat carboxylase/oxygenase (RuBisCo) activity > RuBisCo assembly (20); Photosynthesis > calvin cycle > ribulose-1,5-bisphosphat carboxylase/oxygenase (RuBisCo) activity > RuBisCo regulation (15)
